Glycerol degradation via glycerol kinase pathway in Triticum aestivum

Class: Polyol metabolism. Proteins placed by automatic annotation (unreviewed entries).

Sub-pathway: sn-glycerol 3-phosphate from glycerol
Step 1 of 1: glycerol kinase (EC 2.7.1.30). Genes: M4PPG8, LOC123190794 (A0A3B6B850), LOC123047130 (A0A3B6CHB2), LOC101669846 (A0A3B6DMD0)
  glycerol + ATP = sn-glycerol 3-phosphate + ADP + H(+) [RHEA:21644]

Not placed at a step:
Other members. Genes: NHO1-2D (A0A6C0NSS6), NHO1-2A (A0A6C0NSS8), NHO1-2B (A0A6C0NTD7)
